Glycine biosynthesis in Brochothrix thermosphacta

Class: Amino-acid biosynthesis. Proteins placed by automatic annotation (unreviewed entries).

Sub-pathway: glycine from L-serine
Step 1 of 1: glycine hydroxymethyltransferase (EC 2.1.2.1). Genes: glyA (CNY62_06865, A0A1D2KDI9)
  (6R)-5,10-methylene-5,6,7,8-tetrahydrofolate + glycine + H2O = (6S)-5,6,7,8-tetrahydrofolate + L-serine [RHEA:15481]
